FMN biosynthesis in Ancylomarina salipaludis

Class: Cofactor biosynthesis. Proteins placed by automatic annotation (unreviewed entries).

Sub-pathway: FMN from riboflavin (ATP route)
Step 1 of 1: riboflavin kinase (EC 2.7.1.26); FAD synthase (EC 2.7.7.2). Genes: EO244_02380 (A0A4Q1JQ13)
  riboflavin + ATP = FMN + ADP + H(+) [RHEA:14357]
  FMN + ATP + H(+) = FAD + diphosphate [RHEA:17237]
